# Solute transport > channels > MIP family > plasma membrane intrinsic protein (PIP)

Organism: Cardamine hirsuta
Source: MapMan bin assignment (PLAZA 5.0)

Genes assigned to this bin (12):
- CARHR000730
- CARHR131680
- CARHR131690
- CARHR133790
- CARHR141230
- CARHR163320
- CARHR164760
- CARHR171770
- CARHR230740
- CARHR243380
- CARHR248520
- CARHR274340

Identifier: 24.3.1.2
Parent bin: Solute transport > channels > MIP family
